Organism: Fluviibacter phosphoraccumulans. Proteins placed by automatic annotation (unreviewed entries).

Member: tRNA (guanine(46)-N(7))-methyltransferase (EC 2.1.1.33). Genes: trmB (ICHIAU1_04770, A0A679HXV6)
  guanosine(46) in tRNA + S-adenosyl-L-methionine = N(7)-methylguanosine(46) in tRNA + S-adenosyl-L-homocysteine [RHEA:42708]

Pathway: N(7)-methylguanine-tRNA biosynthesis (trna modification) in Fluviibacter phosphoraccumulans.
